Protein homeostasis > proteolysis > serine-type peptidase activities > mitochondrion Clp-type protease complex > proteolytic component ClpP2
Cucumis sativus, MapMan bin assignment (MapMan store resource 536)

Identifier: 19.4.2.8.1
Parent bin: Protein homeostasis > proteolysis > serine-type peptidase activities > mitochondrion Clp-type protease complex

Genes assigned to this bin (1):
- csav3_5g003660
